L-cysteine biosynthesis in Varroa destructor

Class: Amino-acid biosynthesis. Proteins placed by automatic annotation (unreviewed entries).

Sub-pathway: L-cysteine from L-homocysteine and L-serine
Step 1 of 2: cystathionine beta-synthase (EC 4.2.1.22). Genes: LOC111249919 (A0A7M7K353)
  L-homocysteine + L-serine = L,L-cystathionine + H2O [RHEA:10112]

Not placed at a step:
Other members. Genes: LOC111250014 (A0A7M7K1K0), LOC111249757 (A0A7M7K322)
